# Cyanoamino acid metabolism - Fenollaria massiliensis
KEGG pathway fms00460
Organism: Fenollaria massiliensis (Prokaryotes > Bacteria > Clostridia > Fenollaria)
Derived from the reference map by orthology, which does not show that the pathway is active here.
Only part of this genome's gene assignments is listed here.
Class: Metabolism > Metabolism of other amino acids

[Reactions]
- Glycine <=> L-Serine. 5,10-Methylenetetrahydrofolate + Glycine + H2O <=> Tetrahydrofolate + L-Serine (R00945, EC 2.1.2.1). Catalysed by glycine hydroxymethyltransferase: M1R53_02950.
